EMBL GEMs Rickettsia japonica YH: Membrane Lipid Metabolism
Organism: Rickettsia japonica YH
26 reactions and 8 genes.
The model file names no subsystems; reactions are grouped by the subsystem or pathway that their identifiers have in BiGG, VMH, KEGG or MetaCyc, so a group may be only a fragment of its pathway.

1. Acetyl-CoA C-acetyltransferase, EC 2.3.1.9
   2 Acetyl-CoA <-> Acetoacetyl-CoA + Coenzyme A  (cytosol)
   Genes: RJP_RS05825 [WP_014014737_1]

2. 3-hydroxyacyl-CoA dehydrogenase (acetoacetyl-CoA), EC 1.1.1.35
   Acetoacetyl-CoA + H+ + Nicotinamide adenine dinucleotide - reduced <-> (S)-3-Hydroxybutanoyl-CoA + Nicotinamide adenine dinucleotide  (cytosol)
   Genes: WP_024704599.1

3. 3-hydroxyacyl-CoA dehydratase (3-hydroxybutanoyl-CoA), EC 4.2.1.55
   (S)-3-Hydroxybutanoyl-CoA <-> Crotonoyl-CoA + H2O  (cytosol)
   Genes: WP_024704599.1

4. Acetyl-CoA C-acyltransferase (butanoyl-CoA) (r), EC 2.3.1.9
   Acetyl-CoA + Butanoyl-CoA <-> 3-Oxohexanoyl-CoA + Coenzyme A  (cytosol)
   Genes: RJP_RS05825 [WP_014014737_1]

5. 3-hydroxyacyl-CoA dehydrogenase (3-oxohexanoyl-CoA), EC 1.1.1.35
   3-Oxohexanoyl-CoA + H+ + Nicotinamide adenine dinucleotide - reduced <-> (S)-3-Hydroxyhexanoyl-CoA + Nicotinamide adenine dinucleotide  (cytosol)
   Genes: WP_024704599.1

6. 3-hydroxyacyl-CoA dehydratase (3-hydroxyhexanoyl-CoA), EC 4.2.1.74
   (S)-3-Hydroxyhexanoyl-CoA <-> H2O + Trans-Hex-2-enoyl-CoA  (cytosol)
   Genes: WP_024704599.1

7. Acetyl-CoA carboxylase, EC 6.4.1.2
   Acetyl-CoA + ATP + Bicarbonate -> ADP + H+ + Malonyl-CoA + Phosphate  (cytosol)

8. Malonyl-CoA-ACP transacylase, EC 2.3.1.86
   Acyl carrier protein + Malonyl-CoA <-> Coenzyme A + Malonyl-[acyl-carrier protein]  (cytosol)
   Genes: fabD [WP_014014728_1]

9. Beta-ketoacyl-ACP synthase, EC 2.3.1.86
   Acetyl-ACP + H+ + Malonyl-[acyl-carrier protein] -> Acyl carrier protein + Acetoacetyl-ACP + CO2  (cytosol)
   Genes: fabF [WP_014014777_1] or RJP_RS06125 [WP_014014786_1]

10. Acetyl-CoA ACP transacylase, EC 2.3.1.86
   Acyl carrier protein + Acetyl-CoA <-> Acetyl-ACP + Coenzyme A  (cytosol)
   Genes: fabF [WP_014014777_1] or RJP_RS06125 [WP_014014786_1] or (WP_004997429.1 and RJP_RS06125 [WP_014014786_1])

11. Beta-ketoacyl-ACP synthase (2), EC 2.3.1.180
   Acetyl-CoA + H+ + Malonyl-[acyl-carrier protein] -> Acetoacetyl-ACP + CO2 + Coenzyme A  (cytosol)
   Genes: fabF [WP_014014777_1] or RJP_RS06125 [WP_014014786_1]

12. 3-hydroxy-myristoyl-ACP synthesis
   Dodecanoyl-ACP (n-C12:0ACP) + 2 H+ + Malonyl-[acyl-carrier protein] + Nicotinamide adenine dinucleotide phosphate - reduced -> (R)-3-Hydroxytetradecanoyl-[acyl-carrier protein] + Acyl carrier protein + CO2 + Nicotinamide adenine dinucleotide phosphate  (cytosol)
   Genes: fabG [WP_014014776_1] and fabF [WP_014014777_1]

13. Malonyl-ACP decarboxylase, EC 4.1.1.87
   H+ + Malonyl-[acyl-carrier protein] -> Acetyl-ACP + CO2  (cytosol)
   Genes: fabF [WP_014014777_1] or RJP_RS06125 [WP_014014786_1]

14. 3-cis-2-trans-enoyl-CoA isomerase, EC 5.3.3.8
   Tetradecenoyl-CoA (n-C14:1CoA) <-> Trans-Tetradec-2-enoyl-CoA  (cytosol)

15. 3-hydroxyacyl-CoA dehydratase (3-hydroxytetradecanoyl-CoA), EC 4.2.1.74
   (S)-3-Hydroxytetradecanoyl-CoA <-> H2O + Trans-Tetradec-2-enoyl-CoA  (cytosol)
   Genes: WP_024704599.1

16. 3-hydroxyacyl-CoA dehydrogenase (3-oxooctanoyl-CoA), EC 1.1.1.35
   3-Oxooctanoyl-CoA + H+ + Nicotinamide adenine dinucleotide - reduced <-> (S)-3-Hydroxyoctanoyl-CoA + Nicotinamide adenine dinucleotide  (cytosol)
   Genes: WP_024704599.1

17. 3-hydroxyacyl-CoA dehydrogenase (3-oxodecanoyl-CoA), EC 1.1.1.35
   3-Oxodecanoyl-CoA + H+ + Nicotinamide adenine dinucleotide - reduced <-> (S)-3-Hydroxydecanoyl-CoA + Nicotinamide adenine dinucleotide  (cytosol)
   Genes: WP_024704599.1

18. 3-hydroxyacyl-CoA dehydrogenase (3-oxododecanoyl-CoA), EC 1.1.1.35
   3-Oxododecanoyl-CoA + H+ + Nicotinamide adenine dinucleotide - reduced <-> (S)-3-Hydroxydodecanoyl-CoA + Nicotinamide adenine dinucleotide  (cytosol)
   Genes: WP_024704599.1

19. 3-hydroxyacyl-CoA dehydrogenase (3-oxotetradecanoyl-CoA), EC 1.1.1.35
   3-Oxotetradecanoyl-CoA + H+ + Nicotinamide adenine dinucleotide - reduced <-> (S)-3-Hydroxytetradecanoyl-CoA + Nicotinamide adenine dinucleotide  (cytosol)
   Genes: WP_024704599.1

20. Phosphatidic acid synthase (Ecoli)
   Glycerol 3-phosphate + 0.14 Cis-hexadec-9-enoyl-[acyl-carrier protein] (n-C16:1) + 0.04 Myristoyl-ACP (n-C14:0ACP) + Cis-octadec-11-enoyl-[acyl-carrier protein] (n-C18:1) + 0.72 Palmitoyl-ACP (n-C16:0ACP) + 0.1 Cis-tetradec-7-enoyl-[acyl-carrier protein] (n-C14:1) -> 2 Acyl carrier protein + 0.02 Phosphatidate (E.coli)  (cytosol)

21. CDP-Diacylglycerol synthetase (Ecoli)
   CTP + H+ + 0.02 Phosphatidate (E.coli) <-> Diphosphate + 0.02 CDPdiacylglycerol (E coli)  (cytosol)
   Genes: RJP_RS03115 [WP_014120770_1]

22. Phosphatidylglycerol synthase (Ecoli)
   Glycerol 3-phosphate + 0.02 CDPdiacylglycerol (E coli) <-> CMP + H+ + 0.02 Phosphatidylglycerophosphate (Ecoli)  (cytosol)

23. Phosphatidylglycerol phosphate phosphatase (Ecoli), EC 3.1.3.27
   H2O + 0.02 Phosphatidylglycerophosphate (Ecoli) -> Phosphate + 0.02 Phosphatidylglycerol (Ecoli)  (cytosol)

24. 3-hydroxyacyl-CoA dehydratase (3-hydroxyhexadecanoyl-CoA), EC 4.2.1.74
   (S)-3-Hydroxyhexadecanoyl-CoA <-> H2O + Trans-Hexadec-2-enoyl-CoA  (cytosol)
   Genes: WP_024704599.1

25. 3-hydroxyacyl-CoA dehydrogenase (3-oxohexadecanoyl-CoA), EC 1.1.1.35
   3-Oxohexadecanoyl-CoA + H+ + Nicotinamide adenine dinucleotide - reduced <-> (S)-3-Hydroxyhexadecanoyl-CoA + Nicotinamide adenine dinucleotide  (cytosol)
   Genes: WP_024704599.1

26. 3-hydroxyacyl-CoA dehydrogenase (3-oxohexadecanoyl-CoA), EC 1.1.1.35
   (S)-3-Hydroxyhexadecanoyl-CoA + Nicotinamide adenine dinucleotide -> 3-Oxohexadecanoyl-CoA + H+ + Nicotinamide adenine dinucleotide - reduced  (cytosol)

Genes: RJP_RS05825, fabF, RJP_RS06125, WP_004997429.1, RJP_RS03115, WP_024704599.1, fabG, fabD